Organism: Friedmanniomyces simplex. Proteins placed by automatic annotation (unreviewed entries).

Sub-pathway: 7,8-dihydroneopterin triphosphate from GTP
Step 1 of 1: GTP cyclohydrolase I (EC 3.5.4.16). Genes: B0A55_09244 (A0A4U0XNI7)
  GTP + H2O = 7,8-dihydroneopterin 3'-triphosphate + formate + H(+) [RHEA:17473]

Not placed at a step:
Other members. Genes: B0A55_09531 (A0A4U0XAR9), B0A55_02900 (A0A4U0XSB1)

Pathway: 7,8-dihydroneopterin triphosphate biosynthesis (cofactor biosynthesis) in Friedmanniomyces simplex.
